TRNA-queuosine biosynthesis in Formosimonas limnophila

Class: tRNA modification. Proteins placed by automatic annotation (unreviewed entries).

Member: tRNA-guanosine(34) preQ1 transglycosylase (EC 2.4.2.29). Genes: tgt (GCM10009007_03640, A0A8J3FXP3)
  7-aminomethyl-7-carbaguanine + guanosine(34) in tRNA = 7-aminomethyl-7-carbaguanosine(34) in tRNA + guanine [RHEA:24104]
Member: S-adenosylmethionine:tRNA ribosyltransferase-isomerase (EC 2.4.99.17). Genes: queA (GCM10009007_00010, A0A8J3FZJ3)
  7-aminomethyl-7-carbaguanosine(34) in tRNA + S-adenosyl-L-methionine = epoxyqueuosine(34) in tRNA + adenine + L-methionine + 2 H(+) [RHEA:32155]
Member: epoxyqueuosine reductase (EC 1.17.99.6). Genes: yjeS (GCM10009007_01950, A0A8J3CLD8)
  epoxyqueuosine(34) in tRNA + AH2 = queuosine(34) in tRNA + A + H2O [RHEA:32159]
